One subsystem of EMBL GEMs Sphingopyxis macrogoltabida 203, a genome-scale metabolic model of Sphingopyxis macrogoltabida 203: 62 reactions and 63 genes.
The model file names no subsystems; reactions are grouped by the subsystem or pathway that their identifiers have in BiGG, VMH, KEGG or MetaCyc, so a group may be only a fragment of its pathway.

- H2O + 2-Hydroxyhepta-2-4-dienedioate → 2,4-Dihydroxyhept-2-enedioate in the cytosol. 2hh24dd hydratase, encoded by WP_054724038.1.
- 2,4-Dihydroxyhept-2-enedioate → Pyruvate + Succinic semialdehyde in the cytosol. 2,4-dihydroxyhept-2-ene-1,7-dioic acid aldolase (EC 4.1.2.52), no gene assigned.
- Methylisocitrate ⇌ Pyruvate + Succinate in the cytosol. Methylisocitrate lyase (EC 4.1.3.30), encoded by WP_054728264.1 or WP_082396396.1.
- Succinyl-CoA + 3-Methylbutanoic acid ⇌ Succinate + Isovaleryl-CoA in the cytosol. 3-oxoacid CoA-transferase (Succinyl-CoA: 3-methylbutanoate), encoded by WP_054735045.1.
- 4-Methyl-2-oxopentanoate + Coenzyme A + Ferredoxin (oxidized form 4:2) ⇌ CO2 + H+ + Isovaleryl-CoA + Ferredoxin (reduced form 4:2) in the cytosol. 4-methyl-2-oxopentaoate dehydrogenase (ferredoxin), no gene assigned.
- Butanal + H2O + Ferredoxin (oxidized form 4:2) ⇌ Butyrate (n-C4:0) + 3 H+ + Ferredoxin (reduced form 4:2) in the cytosol. Butyraldehyde:ferredoxin oxidoreductase, no gene assigned.
- 2-Oxobutanoate + Coenzyme A + Ferredoxin (oxidized form 4:2) ⇌ CO2 + H+ + Propanoyl-CoA + Ferredoxin (reduced form 4:2) in the cytosol. Pyruvate synthase, no gene assigned.
- 3-Methyl-2-oxobutanoate + Coenzyme A + Ferredoxin (oxidized form 4:2) ⇌ CO2 + H+ + Isobutyryl-CoA + Ferredoxin (reduced form 4:2) in the cytosol. 3-methyl-2-oxobutanoate dehydrogenase (ferredoxin), no gene assigned.
- (S)-3-Methyl-2-oxopentanoate + Coenzyme A + Ferredoxin (oxidized form 4:2) ⇌ CO2 + H+ + 2-Methylbutanoyl-CoA + Ferredoxin (reduced form 4:2) in the cytosol. 3-methyl-2-oxopentanoate dehydrogenase (ferredoxin), no gene assigned.
- H2O + Oxaloacetate + Propanoyl-CoA → 2-Methylcitrate + Coenzyme A + H+ in the cytosol. 2-methylcitrate synthase (EC 2.3.3.5), encoded by WP_054728262.1.
- 2-Methylcitrate → Cis-2-Methylaconitate + H2O in the cytosol. 2-methylcitrate dehydratase (EC 4.2.1.79), no gene assigned.
- Cis-2-Methylaconitate + H2O ⇌ Methylisocitrate in the cytosol. 2-methylisocitrate dehydratase (EC 4.2.1.99), encoded by WP_054727739.1 or WP_082395628.1.
- 5-Dehydro-D-gluconate + H+ + Nicotinamide adenine dinucleotide phosphate - reduced ⇌ D-Gluconate + Nicotinamide adenine dinucleotide phosphate in the cytosol. 5-dehydro-D-gluconate reductase (EC 1.1.1.69), encoded by WP_054728108.1 or WP_054728678.1.
- N-acetylmuramate 6-phosphate + H2O → N-Acetyl-D-glucosamine 6-phosphate + D-Lactate in the cytosol. N-acetylmuramate 6-phosphate hydrolase (EC 4.2.1.126), no gene assigned.
- D-Glyceraldehyde + H+ + Nicotinamide adenine dinucleotide - reduced ⇌ Glycerol + Nicotinamide adenine dinucleotide in the cytosol. Alcohol dehydrogenase (glycerol) (EC 1.1.1.72), encoded by WP_054724483.1 or WP_054725608.1.
- ATP + Glycerol → ADP + Glycerol 3-phosphate + H+ in the cytosol. Glycerol kinase (EC 2.7.1.30), encoded by WP_054730170.1.
- Glycerol 3-phosphate + Nicotinamide adenine dinucleotide phosphate ⇌ Dihydroxyacetone phosphate + H+ + Nicotinamide adenine dinucleotide phosphate - reduced in the cytosol. Glycerol-3-phosphate dehydrogenase (NADP) (EC 1.1.1.94), encoded by WP_054732059.1.
- H2O + Nicotinamide adenine dinucleotide + Phenylacetaldehyde ⇌ 2 H+ + Nicotinamide adenine dinucleotide - reduced + Phenylacetic acid in the cytosol. Aldehyde dehydrogenase (phenylacetaldehyde, NAD) (EC 1.2.1.5), encoded by WP_054724783.1 or WP_082396384.1.
- H2O + Nicotinamide adenine dinucleotide phosphate + Propanal → 2 H+ + Nicotinamide adenine dinucleotide phosphate - reduced + Propionate (n-C3:0) in the cytosol. Aldehyde dehydrogenase (propanal, NADP), encoded by WP_054732343.1.
- ATP + Coenzyme A + Propionate (n-C3:0) → ADP + Phosphate + Propanoyl-CoA in the cytosol. Acetate-CoA ligase (ADP-forming) (EC 6.2.1.13), encoded by WP_054724552.1.
- Butanal + H2O + Nicotinamide adenine dinucleotide → Butyrate (n-C4:0) + 2 H+ + Nicotinamide adenine dinucleotide - reduced in the cytosol. Aldehyde dehydrogenase (butanal, NAD), encoded by WP_082396384.1.
- Allantoate + 2 H+ + 2 H2O → CO2 + 2 Ammonium + (-)-Ureidoglycolate in the cytosol. Allantoate amidohydrolase (EC 3.5.3.9), encoded by WP_054725589.1.
- D Arabinose ⇌ D-Ribulose in the cytosol. L-fucose isomerase (EC 5.3.1.3), encoded by WP_082396370.1.
- H2O + Cyclic diguanosine monophosphate → H+ + 5-Phosphoguanylyl(3->5)guanosine in the cytosol. 3,5-cyclic-nucleotide phosphodiesterase, encoded by WP_054589165.1 or WP_054725062.1 or WP_054726073.1 or WP_054729424.1 or WP_054731481.1.
- ATP + D-Fructose 1-phosphate → ADP + D-Fructose 1,6-bisphosphate + H+ in the cytosol. Fructose-1-phosphate kinase (EC 2.7.1.56), no gene assigned.
- ATP + D-Galactose ⇌ ADP + Alpha-D-Galactose 1-phosphate + H+ in the cytosol. Galactokinase (EC 2.7.1.6), no gene assigned.
- Alpha-D-Galactose 1-phosphate + UDPglucose ⇌ D-Glucose 1-phosphate + UDPgalactose in the cytosol. UDPglucose--hexose-1-phosphate uridylyltransferase (EC 2.7.7.12), no gene assigned.
- D-Glucose 1-phosphate ⇌ D-Glucose 6-phosphate in the cytosol. Phosphoglucomutase (EC 5.4.2.5), encoded by WP_082395556.1.
- UDPglucose ⇌ UDPgalactose in the cytosol. UDPglucose 4-epimerase (EC 5.1.3.2), encoded by WP_054733623.1.
- D-Glucuronate ⇌ D-Fructuronate in the cytosol. Glucuronate isomerase (D-glucuronate) (EC 5.3.1.12), encoded by WP_054731976.1.
- D-Mannonate + Nicotinamide adenine dinucleotide ⇌ D-Fructuronate + H+ + Nicotinamide adenine dinucleotide - reduced in the cytosol. Mannonate oxidoreductase (EC 1.1.1.57), encoded by WP_054734158.1.
- D-Galacturonate ⇌ D-Tagaturonate in the cytosol. Glucuronate isomerase (D-galacturonate) (EC 5.3.1.12), encoded by WP_054731976.1.
- ATP + D-Fructose → ADP + D-Fructose 6-phosphate + H+ in the cytosol. Hexokinase (D-fructose:ATP) (EC 2.7.1.4), encoded by WP_054730266.1 or WP_054732061.1.
- D-Mannose 6-phosphate ⇌ D-Fructose 6-phosphate in the cytosol. Mannose-6-phosphate isomerase (EC 5.3.1.8), encoded by WP_054724364.1 or WP_054727950.1.
- Hydroxypyruvate ⇌ 2-Hydroxy-3-oxopropanoate in the cytosol. Hydroxypyruvate isomerase (EC 5.3.1.22), no gene assigned.
- 2-Hydroxy-3-oxopropanoate + H+ + Nicotinamide adenine dinucleotide - reduced ⇌ (R)-Glycerate + Nicotinamide adenine dinucleotide in the cytosol. Tartronate semialdehyde reductase (EC 1.1.1.60), encoded by WP_054734720.1 or WP_054734837.1.
- H+ + Hydroxypyruvate + Nicotinamide adenine dinucleotide - reduced → (R)-Glycerate + Nicotinamide adenine dinucleotide in the cytosol. Hydroxypyruvate reductase (NADH) (EC 1.1.1.81), encoded by WP_054724698.1 or WP_054726118.1 or WP_054728642.1.
- H2O + Lactose → D-Galactose + D-Glucose in the periplasm. B-galactosidase (EC 3.2.1.23), encoded by WP_054729296.1.
- H2O + L-Lactaldehyde + Nicotinamide adenine dinucleotide → 2 H+ + L-Lactate + Nicotinamide adenine dinucleotide - reduced in the cytosol. Lactaldehyde dehydrogenase (EC 1.2.1.22), encoded by WP_054725608.1 or WP_054732343.1 or WP_054735412.1 or WP_082396384.1.
- H+ + L-Lactaldehyde + Nicotinamide adenine dinucleotide - reduced ⇌ (S)-Propane-1,2-diol + Nicotinamide adenine dinucleotide in the cytosol. Lacaldehyde reductase (S-propane-1,2-diol forming) (EC 1.1.1.77), encoded by WP_082396072.1.
- D-Malate + Nicotinamide adenine dinucleotide → CO2 + Nicotinamide adenine dinucleotide - reduced + Pyruvate in the cytosol. Malate decarboxylating oxidoreductase (decarboxylating) (EC 1.1.1.83), no gene assigned.
- Succinyl-CoA → (S)-Methylmalonyl-CoA in the cytosol. Methylmalonyl-CoA mutase, encoded by WP_054726735.1.
- (R)-Methylmalonyl-CoA ⇌ (S)-Methylmalonyl-CoA in the cytosol. Methylmalonyl-CoA epimerase (EC 5.1.99.1), encoded by WP_054726733.1 or WP_054734948.1.
- Succinyl-CoA → (R)-Methylmalonyl-CoA in the cytosol. Methylmalonyl-CoA mutase (EC 5.4.99.2), encoded by WP_054726735.1.
- D-Mannonate → 2-Dehydro-3-deoxy-D-gluconate + H2O in the cytosol. D-mannonate hydrolyase (EC 4.2.1.8), no gene assigned.
- 2-Dehydro-3-deoxy-D-gluconate + ATP → 2-Dehydro-3-deoxy-D-gluconate 6-phosphate + ADP + H+ in the cytosol. 2-dehydro-3-deoxygluconokinase (EC 2.7.1.45), encoded by WP_054731982.1.
- H2O + 2-Oxopent-4-enoate → 4-Hydroxy-2-oxopentanoate in the cytosol. 2-oxopent-4-enoate hydratase (EC 4.2.1.80), encoded by WP_054724038.1 or WP_054724043.1.
- 4-Hydroxy-2-oxopentanoate → Acetaldehyde + Pyruvate in the cytosol. 4-hydroxy-2-oxopentanoate aldolase (EC 4.1.3.39), encoded by WP_054724047.1 or WP_054735119.1.
- Acetaldehyde + H2O + Nicotinamide adenine dinucleotide → Acetate + 2 H+ + Nicotinamide adenine dinucleotide - reduced in the cytosol. Aldehyde dehydrogenase (acetaldehyde, NAD) (EC 1.2.1.5), encoded by WP_054728947.1 or WP_054732343.1 or WP_054732486.1 or WP_054732778.1 or WP_054735412.1 or WP_082396384.1 or (WP_054726965.1 and WP_054728947.1).
- Acetaldehyde + H2O + Nicotinamide adenine dinucleotide phosphate → Acetate + 2 H+ + Nicotinamide adenine dinucleotide phosphate - reduced in the cytosol. Aldehyde dehydrogenase (acetaldehyde, NADP) (EC 1.2.1.5), encoded by WP_054732343.1.
- 2-Phosphoglycolate + H2O → Glycolate + Phosphate in the cytosol. Phosphoglycolate phosphatase (EC 3.1.3.18), encoded by WP_054725092.1 or WP_054727433.1 or WP_082395556.1.
- D-Mannose 1-phosphate ⇌ D-Mannose 6-phosphate in the cytosol. Phosphomannomutase (EC 5.4.2.8), encoded by WP_054728021.1 or WP_054732278.1.
- ATP + D-Ribose → ADP + H+ + Alpha-D-Ribose 5-phosphate in the cytosol. Ribokinase (EC 2.7.1.15), no gene assigned.
- 2-Oxoglutarate + O2 + Taurine → Aminoacetaldehyde + CO2 + H+ + Sulfite + Succinate in the cytosol. Taurine dioxygenase (EC 1.14.11.17), encoded by WP_054727663.1 or WP_054732378.1.
- H2O + Trehalose → 2 D-Glucose in the cytosol. Alpha,alpha-trehalase (EC 3.2.1.28), encoded by WP_082395879.1.
- H2O + Trehalose → 2 D-Glucose in the periplasm. Alpha,alpha-trehalase (periplasm) (EC 3.2.1.28), encoded by WP_082395879.1.
- Formyl-CoA + Oxalate ⇌ Formate + Oxalyl-CoA in the cytosol. Formyl-CoA Transferase (EC 2.8.3.16), encoded by WP_054726963.1 or WP_054734473.1.
- H+ + Oxalyl-CoA → CO2 + Formyl-CoA in the cytosol. Oxalyl-CoA decarboxylase (EC 4.1.1.8), no gene assigned.
- Gamma-glutamyl-gamma-butyraldehyde + H2O + Nicotinamide adenine dinucleotide phosphate ⇌ Gamma-glutamyl-gamma aminobutyric acid + 2 H+ + Nicotinamide adenine dinucleotide phosphate - reduced in the cytosol. Gamma-glutamyl-gamma aminobutyric acid dehydrogenase (EC 1.2.1.-), encoded by WP_054735412.1.
- Gamma-glutamyl-gamma aminobutyric acid + H2O → 4-Aminobutanoate + L-Glutamate in the cytosol. Gamma-glutamyl-gamma-aminobutyric acid hydrolase (EC 3.5.1.94), encoded by WP_054726397.1.
- ATP + L-Glutamate + Putrescine → ADP + Gamma-glutamyl-putrescine + H+ + Phosphate in the cytosol. Gamma glutamyl putrescine synthase (EC 6.3.1.11), encoded by WP_054726412.1.
- Gamma-glutamyl-putrescine + H2O + O2 → Gamma-glutamyl-gamma-butyraldehyde + Hydrogen peroxide + Ammonium in the cytosol. Gamma glutamyl putrescine oxidase, encoded by WP_054726417.1.

Genes: WP_054724038.1, WP_054728108.1, WP_054728678.1, WP_054724552.1, WP_054724483.1, WP_054725608.1, WP_054724783.1, WP_082396384.1, WP_054728947.1, WP_054732343.1, WP_054732486.1, WP_054732778.1, WP_054735412.1, WP_054726965.1, WP_054725589.1, WP_082396370.1, WP_054589165.1, WP_054725062.1, WP_054726073.1, WP_054729424.1, WP_054731481.1, WP_054731982.1, WP_054726963.1, WP_054734473.1, WP_054732059.1, WP_054726397.1, WP_054726417.1, WP_054726412.1, WP_054730170.1, WP_054731976.1, WP_054730266.1, WP_054732061.1, WP_054724047.1, WP_054735119.1, WP_054724698.1, WP_054726118.1, WP_054728642.1, WP_054729296.1, WP_082396072.1, WP_054724364.1, WP_054727950.1, WP_054734158.1, WP_054728264.1, WP_082396396.1, WP_054728262.1, WP_054727739.1, WP_082395628.1, WP_054726733.1, WP_054734948.1, WP_054726735.1, WP_054735045.1, WP_054724043.1, WP_054725092.1, WP_054727433.1, WP_082395556.1, WP_054728021.1, WP_054732278.1, WP_054727663.1, WP_054732378.1, WP_082395879.1, WP_054734720.1, WP_054734837.1, WP_054733623.1

Subsystem: Alternate Carbon Metabolism